Protein translocation
Lactuca sativa, MapMan bin assignment (PLAZA 5.0)

Identifier: 23
Child terms with annotated genes: Protein translocation > chloroplast (95); Protein translocation > mitochondrion (57); Protein translocation > endoplasmic reticulum (36); Protein translocation > peroxisome (25); Protein translocation > nucleus (87); Protein translocation > plasmodesmata intercellular trafficking (2)

Protein translocation > chloroplast (95):
- Lsat_1_v5_gn_3_85660
- Lsat_1_v5_gn_7_900
- Lsat_1_v5_gn_9_18701
- Lsat_1_v5_gn_1_30900
- Lsat_1_v5_gn_3_45921
- Lsat_1_v5_gn_7_89860
- Lsat_1_v5_gn_0_15540
- Lsat_1_v5_gn_9_57581
- Lsat_1_v5_gn_7_50001
- Lsat_1_v5_gn_4_137601
- Lsat_1_v5_gn_2_47761
- Lsat_1_v5_gn_7_82981
- Lsat_1_v5_gn_5_5181
- Lsat_1_v5_gn_9_45660
- Lsat_1_v5_gn_2_45981
- Lsat_1_v5_gn_4_74160
- Lsat_1_v5_gn_2_86220
- Lsat_1_v5_gn_2_96400
- Lsat_1_v5_gn_5_131501
- Lsat_1_v5_gn_4_15760
- Lsat_1_v5_gn_9_42020
- Lsat_1_v5_gn_7_920
- Lsat_1_v5_gn_1_69920
- Lsat_1_v5_gn_8_2181
- Lsat_1_v5_gn_3_105620
- Lsat_1_v5_gn_6_5620
- Lsat_1_v5_gn_4_86780
- Lsat_1_v5_gn_4_86800
- Lsat_1_v5_gn_0_15580
- Lsat_1_v5_gn_0_34461
- Lsat_1_v5_gn_3_54000
- Lsat_1_v5_gn_4_175240
- Lsat_1_v5_gn_8_301
- Lsat_1_v5_gn_1_25461
- Lsat_1_v5_gn_9_17001
- Lsat_1_v5_gn_8_6901
- Lsat_1_v5_gn_9_20661
- Lsat_1_v5_gn_9_18681
- Lsat_1_v5_gn_9_113480
- Lsat_1_v5_gn_3_6860
- Lsat_1_v5_gn_3_22540
- Lsat_1_v5_gn_4_108821
- Lsat_1_v5_gn_8_140160
- Lsat_1_v5_gn_8_23521
- Lsat_1_v5_gn_5_168921
- Lsat_1_v5_gn_5_27740
- Lsat_1_v5_gn_4_134081
- Lsat_1_v5_gn_3_38460
- Lsat_1_v5_gn_9_3840
- Lsat_1_v5_gn_8_61381
- Lsat_1_v5_gn_5_121240
- Lsat_1_v5_gn_3_85381
- Lsat_1_v5_gn_8_115981
- Lsat_1_v5_gn_8_7281
- Lsat_1_v5_gn_7_67161
- Lsat_1_v5_gn_3_94620
- Lsat_1_v5_gn_9_960
- Lsat_1_v5_gn_3_55741
- Lsat_1_v5_gn_9_37301
- Lsat_1_v5_gn_4_125040
- Lsat_1_v5_gn_3_104600
- Lsat_1_v5_gn_9_118940
- Lsat_1_v5_gn_8_65481
- Lsat_1_v5_gn_9_114701
- Lsat_1_v5_gn_6_28360
- Lsat_1_v5_gn_7_69480
- Lsat_1_v5_gn_5_109261
- Lsat_1_v5_gn_9_53460
- Lsat_1_v5_gn_4_72021
- Lsat_1_v5_gn_4_41661
- Lsat_1_v5_gn_7_47460
- Lsat_1_v5_gn_4_99881
- Lsat_1_v5_gn_4_147961
- Lsat_1_v5_gn_9_55200
- Lsat_1_v5_gn_8_150620
- Lsat_1_v5_gn_9_14381
- Lsat_1_v5_gn_7_82600
- Lsat_1_v5_gn_8_26500
- Lsat_1_v5_gn_7_77580
- Lsat_1_v5_gn_9_70541
- Lsat_1_v5_gn_4_175320
- Lsat_1_v5_gn_9_6960
- Lsat_1_v5_gn_3_13441
- Lsat_1_v5_gn_3_7221
- Lsat_1_v5_gn_4_147941
- Lsat_1_v5_gn_9_85820
- Lsat_1_v5_gn_6_21201
- Lsat_1_v5_gn_3_135801
- Lsat_1_v5_gn_5_169481
- Lsat_1_v5_gn_8_10781
- Lsat_1_v5_gn_5_40280
- Lsat_1_v5_gn_9_18440
- Lsat_1_v5_gn_6_86521
- Lsat_1_v5_gn_5_45581
- Lsat_1_v5_gn_3_6681

Protein translocation > mitochondrion (57):
Lsat_1_v5_gn_0_8120, Lsat_1_v5_gn_5_170681, Lsat_1_v5_gn_7_29221, Lsat_1_v5_gn_3_29860, Lsat_1_v5_gn_4_177081, Lsat_1_v5_gn_5_175961, Lsat_1_v5_gn_9_117041, Lsat_1_v5_gn_4_83361, Lsat_1_v5_gn_6_29921, Lsat_1_v5_gn_7_79121, Lsat_1_v5_gn_2_104281, Lsat_1_v5_gn_9_109200, Lsat_1_v5_gn_7_59641, Lsat_1_v5_gn_8_98400, Lsat_1_v5_gn_8_12801, Lsat_1_v5_gn_7_59661, Lsat_1_v5_gn_9_15641, Lsat_1_v5_gn_3_10601, Lsat_1_v5_gn_2_93020, Lsat_1_v5_gn_5_57261, Lsat_1_v5_gn_6_29761, Lsat_1_v5_gn_7_79320, Lsat_1_v5_gn_5_144881, Lsat_1_v5_gn_9_28001, Lsat_1_v5_gn_4_149661,
Lsat_1_v5_gn_2_114100, Lsat_1_v5_gn_3_129561, Lsat_1_v5_gn_4_141061, Lsat_1_v5_gn_5_135581, Lsat_1_v5_gn_1_14420, Lsat_1_v5_gn_3_24221, Lsat_1_v5_gn_1_71380, Lsat_1_v5_gn_8_113360, Lsat_1_v5_gn_4_183080, Lsat_1_v5_gn_3_100001, Lsat_1_v5_gn_3_11180, Lsat_1_v5_gn_6_56540, Lsat_1_v5_gn_3_15620, Lsat_1_v5_gn_9_1381, Lsat_1_v5_gn_7_59621, Lsat_1_v5_gn_4_128201, Lsat_1_v5_gn_6_19920, Lsat_1_v5_gn_5_74860, Lsat_1_v5_gn_7_45941, Lsat_1_v5_gn_0_25980, Lsat_1_v5_gn_8_54540, Lsat_1_v5_gn_4_94780, Lsat_1_v5_gn_9_25241, Lsat_1_v5_gn_6_29881, Lsat_1_v5_gn_2_60241,
Lsat_1_v5_gn_2_124241, Lsat_1_v5_gn_3_47521, Lsat_1_v5_gn_8_162440, Lsat_1_v5_gn_1_60181, Lsat_1_v5_gn_5_42001, Lsat_1_v5_gn_4_154100, Lsat_1_v5_gn_4_3340

Protein translocation > endoplasmic reticulum (36):
Lsat_1_v5_gn_8_63581, Lsat_1_v5_gn_3_68061, Lsat_1_v5_gn_9_116520, Lsat_1_v5_gn_5_70981, Lsat_1_v5_gn_3_134960, Lsat_1_v5_gn_2_81960, Lsat_1_v5_gn_1_119941, Lsat_1_v5_gn_2_35581, Lsat_1_v5_gn_3_115221, Lsat_1_v5_gn_9_56821, Lsat_1_v5_gn_7_10180, Lsat_1_v5_gn_2_31060, Lsat_1_v5_gn_8_112021, Lsat_1_v5_gn_6_112921, Lsat_1_v5_gn_6_83720, Lsat_1_v5_gn_2_110160, Lsat_1_v5_gn_4_49221, Lsat_1_v5_gn_3_12780, Lsat_1_v5_gn_7_8061, Lsat_1_v5_gn_5_186641, Lsat_1_v5_gn_6_83381, Lsat_1_v5_gn_2_22661, Lsat_1_v5_gn_2_96961, Lsat_1_v5_gn_9_62381, Lsat_1_v5_gn_4_87641,
Lsat_1_v5_gn_3_138061, Lsat_1_v5_gn_4_44381, Lsat_1_v5_gn_5_52981, Lsat_1_v5_gn_4_84600, Lsat_1_v5_gn_5_12521, Lsat_1_v5_gn_1_93060, Lsat_1_v5_gn_6_46540, Lsat_1_v5_gn_6_26200, Lsat_1_v5_gn_2_93141, Lsat_1_v5_gn_1_111600, Lsat_1_v5_gn_1_34301

Protein translocation > peroxisome (25):
Lsat_1_v5_gn_1_35361 Lsat_1_v5_gn_1_6720 Lsat_1_v5_gn_1_85060 Lsat_1_v5_gn_2_71300 Lsat_1_v5_gn_3_1001 Lsat_1_v5_gn_3_136420 Lsat_1_v5_gn_3_43721 Lsat_1_v5_gn_4_69321 Lsat_1_v5_gn_4_75281 Lsat_1_v5_gn_5_131021 Lsat_1_v5_gn_5_175601 Lsat_1_v5_gn_5_241 Lsat_1_v5_gn_5_79500 Lsat_1_v5_gn_6_102801 Lsat_1_v5_gn_6_66261 Lsat_1_v5_gn_6_91040 Lsat_1_v5_gn_7_24160 Lsat_1_v5_gn_7_57460 Lsat_1_v5_gn_7_8041 Lsat_1_v5_gn_8_129400 Lsat_1_v5_gn_8_153381 Lsat_1_v5_gn_8_25181 Lsat_1_v5_gn_8_35540 Lsat_1_v5_gn_8_54380 Lsat_1_v5_gn_8_98601

Protein translocation > nucleus (87):
- Lsat_1_v5_gn_6_84320
- Lsat_1_v5_gn_4_91381
- Lsat_1_v5_gn_5_32281
- Lsat_1_v5_gn_9_104801
- Lsat_1_v5_gn_6_52680
- Lsat_1_v5_gn_4_93961
- Lsat_1_v5_gn_6_107681
- Lsat_1_v5_gn_8_221
- Lsat_1_v5_gn_3_103380
- Lsat_1_v5_gn_1_32000
- Lsat_1_v5_gn_5_55000
- Lsat_1_v5_gn_2_106321
- Lsat_1_v5_gn_6_93441
- Lsat_1_v5_gn_4_22540
- Lsat_1_v5_gn_5_53800
- Lsat_1_v5_gn_5_80700
- Lsat_1_v5_gn_1_34841
- Lsat_1_v5_gn_7_54700
- Lsat_1_v5_gn_7_961
- Lsat_1_v5_gn_9_49160
- Lsat_1_v5_gn_9_47401
- Lsat_1_v5_gn_6_80720
- Lsat_1_v5_gn_3_105661
- Lsat_1_v5_gn_2_65461
- Lsat_1_v5_gn_0_2440
- Lsat_1_v5_gn_8_41780
- Lsat_1_v5_gn_6_115300
- Lsat_1_v5_gn_7_11161
- Lsat_1_v5_gn_1_71321
- Lsat_1_v5_gn_9_117540
- Lsat_1_v5_gn_2_16061
- Lsat_1_v5_gn_1_6760
- Lsat_1_v5_gn_8_21821
- Lsat_1_v5_gn_1_87860
- Lsat_1_v5_gn_6_69380
- Lsat_1_v5_gn_9_82540
- Lsat_1_v5_gn_8_67461
- Lsat_1_v5_gn_2_64920
- Lsat_1_v5_gn_8_46521
- Lsat_1_v5_gn_4_163840
- Lsat_1_v5_gn_4_74700
- Lsat_1_v5_gn_4_93500
- Lsat_1_v5_gn_1_44140
- Lsat_1_v5_gn_7_75721
- Lsat_1_v5_gn_8_82001
- Lsat_1_v5_gn_1_62780
- Lsat_1_v5_gn_4_185021
- Lsat_1_v5_gn_1_121421
- Lsat_1_v5_gn_1_118001
- Lsat_1_v5_gn_4_99980
- Lsat_1_v5_gn_4_106321
- Lsat_1_v5_gn_6_19360
- Lsat_1_v5_gn_1_114900
- Lsat_1_v5_gn_5_96021
- Lsat_1_v5_gn_1_67421
- Lsat_1_v5_gn_8_57620
- Lsat_1_v5_gn_3_62681
- Lsat_1_v5_gn_4_147041
- Lsat_1_v5_gn_8_100840
- Lsat_1_v5_gn_8_3740
- Lsat_1_v5_gn_7_79840
- Lsat_1_v5_gn_1_41900
- Lsat_1_v5_gn_4_126501
- Lsat_1_v5_gn_7_78561
- Lsat_1_v5_gn_8_59861
- Lsat_1_v5_gn_2_58401
- Lsat_1_v5_gn_4_106401
- Lsat_1_v5_gn_9_32341
- Lsat_1_v5_gn_4_179460
- Lsat_1_v5_gn_9_3680
- Lsat_1_v5_gn_8_70741
- Lsat_1_v5_gn_4_22560
- Lsat_1_v5_gn_8_64821
- Lsat_1_v5_gn_2_32281
- Lsat_1_v5_gn_2_118340
- Lsat_1_v5_gn_2_122921
- Lsat_1_v5_gn_8_101881
- Lsat_1_v5_gn_6_23120
- Lsat_1_v5_gn_9_118641
- Lsat_1_v5_gn_5_172701
- Lsat_1_v5_gn_2_68180
- Lsat_1_v5_gn_8_149221
- Lsat_1_v5_gn_1_54041
- Lsat_1_v5_gn_3_30741
- Lsat_1_v5_gn_5_102281
- Lsat_1_v5_gn_0_44640
- Lsat_1_v5_gn_5_188240

Protein translocation > plasmodesmata intercellular trafficking (2):
- Lsat_1_v5_gn_5_149661
- Lsat_1_v5_gn_5_23380
